# Predicted complex CHIC2-NADSYN1
Organism: Homo sapiens
Complex Portal accession: CPX-21032

Components:
NADSYN1 (Glutamine-dependent NAD(+) synthetase, UniProt Q6IA69)
CHIC2 (Cysteine-rich hydrophobic domain-containing protein 2, UniProt Q9UKJ5)

hu.MAP: huMAP3_13309.1
Evidence: machine learning method evidence used in automatic assertion (ECO:0008004)